# RNA processing > RNA 3'-end processing > snRNA maturation > DSP snRNA processing complex > component DSP2

Organism: Pisum sativum
Source: MapMan bin assignment (PLAZA 5.0)

Genes assigned to this bin (1):
- Psat4g003440

Identifier: 16.3.2.1.2
Parent bin: RNA processing > RNA 3'-end processing > snRNA maturation > DSP snRNA processing complex
